Organism: Planococcus maritimus. Proteins placed by automatic annotation (unreviewed entries).

Member: fructose-bisphosphatase (EC 3.1.3.11). Genes: fbp (H1Q58_15300, A0A7D7MGY5)
  beta-D-fructose 1,6-bisphosphate + H2O = beta-D-fructose 6-phosphate + phosphate [RHEA:11064]
Member: glucose-6-phosphate isomerase (EC 5.3.1.9). Genes: pgi (H1Q58_04495, A0A7D7MHV9)
  alpha-D-glucose 6-phosphate = beta-D-fructose 6-phosphate [RHEA:11816]
Member: triose-phosphate isomerase (EC 5.3.1.1). Genes: tpiA (H1Q58_05630, A0A7D7MHW2)
  D-glyceraldehyde 3-phosphate = dihydroxyacetone phosphate [RHEA:18585]
Member: phosphoenolpyruvate carboxykinase (ATP) (EC 4.1.1.49). Genes: pckA (H1Q58_06200, A0A7D7MGB5)
  oxaloacetate + ATP = phosphoenolpyruvate + ADP + CO2 [RHEA:18617]
Member: L-serine ammonia-lyase (EC 4.3.1.17). Genes: sdaAB (H1Q58_10125, A0A7D7M9P6)
  L-serine = pyruvate + NH4(+) [RHEA:19169]

Pathway: gluconeogenesis (carbohydrate biosynthesis) in Planococcus maritimus.
